Organism: Cryobacterium adonitolivorans. Proteins placed by automatic annotation (unreviewed entries).

Other members. Genes: pgsA (E3O42_12435, A0A4R8W0W7), E3O42_07550 (A0A4R8W6Q9)

Pathway: phospholipid metabolism (lipid metabolism) in Cryobacterium adonitolivorans.
